ethylene biosynthesis I (plants)

Organism: Tarenaya hassleriana
Source: SpiderflowerCyc enzyme list, placed on PMN pathways by enzyme name (computationally predicted pathway/genome database)

Identifier: ETHYL-PWY
Synonyms: ethene biosynthesis from methionine
Pathway class: Ethene Biosynthesis
Evidence in the reference record: experimental
References: PMID 19947911

Summary (from the reference record of this pathway):
General Information: Bacteria, fungi, and plants produce ethylene. In plants, ethylene is an important hormone that regulates plant growth and development. It is well-known as a fruit-ripening hormone and is biologically active in trace amounts. Ethylene also plays a general role as a growth inhibitor in promoting leaf and flower senescence and abscission. In plants, methionine is the only known precursor of ethylene biosynthesis. Ethylene is synthesized from methionine through intermediates S-adenosyl-methionine (SAM) and aminocyclopropane-carboxylate (ACC). Ethylene synthesis can be induced by environmental stress and other plant growth hormones such as auxin. Its production and action can be inhibited by specific ethylene inhibitors such as silver and high concentration of CO2.

Reactions in order:
1. ATP + L-methionine + H2O => S-adenosyl-L-methionine + phosphate + diphosphate (EC 2.5.1.6; S-ADENMETSYN-RXN)
   enzyme: methionine adenosyltransferase, encoded by LOC104816353, LOC104817440, LOC104825929, LOC104802127, LOC104802614, LOC104826917, LOC104805216, LOC104827655
2. S-adenosyl-L-methionine => H+ + S-methyl-5'-thioadenosine + 1-aminocyclopropane-1-carboxylate (EC 4.4.1.14; 4.4.1.14-RXN)
   enzyme: 1-aminocyclopropane-1-carboxylate synthase, encoded by LOC104811738, LOC104814722, LOC104817315, LOC104819275, LOC104798348, LOC104824936, LOC104825800, LOC104825862, LOC104827602, LOC104806357, LOC104809435
3. H+ + L-ascorbate + 1-aminocyclopropane-1-carboxylate + dioxygen => 2 H2O + ethene + dehydroascorbate + hydrogen cyanide + CO2 (EC 1.14.17.4; ETHYL-RXN)
   enzyme: 1-aminocyclopropane-1-carboxylate oxidase, encoded by LOC104812086, LOC104814466, LOC104815506, LOC104818598, LOC104821246, LOC104801008, LOC104801499, LOC104801879, LOC104808745, LOC104809474

Genes (29): LOC104816353, LOC104817440, LOC104825929, LOC104802127, LOC104802614, LOC104826917, LOC104805216, LOC104827655, LOC104811738, LOC104814722, LOC104817315, LOC104819275, LOC104798348, LOC104824936, LOC104825800, LOC104825862, LOC104827602, LOC104806357, LOC104809435, LOC104812086, LOC104814466, LOC104815506, LOC104818598, LOC104821246, LOC104801008, LOC104801499, LOC104801879, LOC104808745, LOC104809474
